KBase model GCF_000828815.1: superpathway of chorismate metabolism
Organism: Candidatus Tachikawaea gelatinosa
3 reactions.
The model file names no subsystems; reactions are grouped by the subsystem or pathway that their identifiers have in BiGG, VMH, KEGG or MetaCyc, so a group may be only a fragment of its pathway.

1. 1,4-dihydroxy-2-naphthoate octaprenyltransferase (rxn08333_c0), EC 2.5.1.74
   1-4-Dihydroxy-2-naphthoate + Farnesylfarnesylgeraniol → CO2 + PPi + 2-Demethylmenaquinol 8  (cytosol)

2. S-adenosylmethione:2-demthylmenaquinole methyltransferase (menaquinone 8) (rxn08130_c0), EC 2.1.1.163
   S-Adenosyl-L-methionine + 2-Demethylmenaquinol 8 → S-Adenosyl-homocysteine + H+ + Menaquinol 8  (cytosol)

3. GTP 7,8-8,9-dihydrolase (rxn00299_c0), EC 3.5.4.16
   H2O + GTP → Formate + H+ + 7,8-Dihydroneopterin 3'-triphosphate  (cytosol)